A KEGG organism pathway
Organism: Bacterium AB1 (Prokaryotes > Bacteria > unclassified Bacteria)
The steps and any description are KEGG's general ones. This genome's genes are matched to them by orthology.
Only part of this genome's gene assignments is listed here.

Reactions:
  Glycine => L-Serine. 5,10-Methylenetetrahydrofolate + Glycine + H2O <=> Tetrahydrofolate + L-Serine (R00945, EC 2.1.2.1). Catalysed by glycine hydroxymethyltransferase: glyA (AB837_00229).
  L-Serine => 5,10-Methylenetetrahydromethanopterin. L-Serine + 5,6,7,8-Tetrahydromethanopterin <=> 5,10-Methylenetetrahydromethanopterin + Glycine + H2O (R09099, EC 2.1.2.1). Catalysed by glycine hydroxymethyltransferase: glyA.

The pathway described above: Methane metabolism - Bacterium AB1
KEGG pathway baab00680
Class: Metabolism > Energy metabolism
